# Drug metabolism - cytochrome P450 - Semicossyphus pulcher (California sheephead)
KEGG pathway spul00982
Organism: Semicossyphus pulcher (California sheephead) (Eukaryotes > Animals > Fishes > other Teleostei)
Projected from a reference pathway through KEGG orthologs, so not all of it need apply to this organism.
Class: Metabolism > Xenobiotics biodegradation and metabolism

Reactions:
Morphine (BAN) => Morphine-3-glucuronide. Morphine + UDP-glucuronate <=> Morphine-3-glucuronide + UDP (R08262, EC 2.4.1.17). Catalysed by glucuronosyltransferase: 138592120, 138596194, 138596537, 138596579, 138612453.
Morphine (BAN) => Morphine-6-glucuronide. Morphine + UDP-glucuronate <=> Morphine-6-glucuronide + UDP (R08263, EC 2.4.1.17). Catalysed by glucuronosyltransferase: 138592120, 138596194, 138596537, 138596579, 138612453.
Codeine (USP) => Codeine-6-glucuronide. UDP-glucuronate + Codeine <=> UDP + Codeine-6-glucuronide (R08261, EC 2.4.1.17). Catalysed by glucuronosyltransferase: 138592120, 138596194, 138596537, 138596579, 138612453.
Tamoxifen (INN) => Tamoxifen N-oxide. Tamoxifen + Oxygen + NADPH + H+ <=> Tamoxifen N-oxide + NADP+ + H2O (R08266, EC 1.14.13.8). Catalysed by dimethylaniline monooxygenase (N-oxide forming) / hypotaurine monooxygenase: 138607194.
Aldophosphamide => 4-Glutathionyl cyclophosphamide. Aldophosphamide + Glutathione <=> 4-Glutathionyl cyclophosphamide + H2O (R08280, EC 2.5.1.18). Catalysed by glutathione S-transferase kappa 1: gstk1 (138583933).
Aldophosphamide => Alcophosphamide. Aldophosphamide + NADH + H+ <=> Alcophosphamide + NAD+ (R08281, EC 1.1.1.1). Catalysed by S-(hydroxymethyl)glutathione dehydrogenase / alcohol dehydrogenase: 138597891, 138597997.
Aldophosphamide => Carboxyphosphamide. Aldophosphamide + NAD+ + H2O <=> Carboxyphosphamide + NADH + H+ (R08282, EC 1.2.1.5). Catalysed by aldehyde dehydrogenase (NAD(P)+): aldh3b1 (138604072), aldh3b4 (138610783).
Aldophosphamide => Carboxyphosphamide. Aldophosphamide + NADP+ + H2O <=> Carboxyphosphamide + NADPH + H+ (R08283, EC 1.2.1.5). Catalysed by aldehyde dehydrogenase (NAD(P)+): aldh3b1, aldh3b4.
2-Phenyl-1,3-propanediol monocarbamate => 3-Carbamoyl-2-phenylpropionaldehyde. 2-Phenyl-1,3-propanediol monocarbamate + NAD+ <=> 3-Carbamoyl-2-phenylpropionaldehyde + NADH + H+ (R08306, EC 1.1.1.1). Catalysed by S-(hydroxymethyl)glutathione dehydrogenase / alcohol dehydrogenase: 138597891, 138597997.
3-Carbamoyl-2-phenylpropionaldehyde => 3-Carbamoyl-2-phenylpropionic acid. 3-Carbamoyl-2-phenylpropionaldehyde + NAD+ + H2O <=> 3-Carbamoyl-2-phenylpropionic acid + NADH + H+ (R08307, EC 1.2.1.5). Catalysed by aldehyde dehydrogenase (NAD(P)+): aldh3b1, aldh3b4.
4-Hydroxy-5-phenyltetrahydro-1,3-oxazin-2-one => 5-Phenyl-1,3-oxazinane-2,4-dione. 4-Hydroxy-5-phenyltetrahydro-1,3-oxazin-2-one + NAD+ <=> 5-Phenyl-1,3-oxazinane-2,4-dione + NADH + H+ (R08310, EC 1.1.1.1). Catalysed by S-(hydroxymethyl)glutathione dehydrogenase / alcohol dehydrogenase: 138597891, 138597997.
Didemethylcitalopram => Citalopram aldehyde. Didemethylcitalopram + H2O + Oxygen <=> Citalopram aldehyde + Ammonia + Hydrogen peroxide (R08348, EC 1.4.3.4). Catalysed by monoamine oxidase: maoa (138592519), 138605228.
Citalopram aldehyde => Citalopram propionic acid. Citalopram aldehyde + H2O + Oxygen <=> Citalopram propionic acid + Hydrogen peroxide (R08349, EC 1.2.3.1). Catalysed by aldehyde oxidase: aox6 (138603360).
Demethylcitalopram => Citalopram aldehyde. Demethylcitalopram + Oxygen + H2O <=> Citalopram aldehyde + Methylamine + Hydrogen peroxide (R08347, EC 1.4.3.4). Catalysed by monoamine oxidase: maoa, 138605228.
Citalopram (USP/INN) => Citalopram aldehyde. Citalopram + Oxygen + H2O <=> Citalopram aldehyde + Dimethylamine + Hydrogen peroxide (R08346, EC 1.4.3.4). Catalysed by monoamine oxidase: maoa, 138605228.
